A KEGG organism pathway
Organism: Brevundimonas fontaquae (Prokaryotes > Bacteria > Alphaproteobacteria > Brevundimonas)
Derived from the reference map by orthology, which does not show that the pathway is active here.
Only part of this genome's gene assignments is listed here.

Reaction sequence 1
1) UDP-glucose <=> UDP-alpha-D-galactose (R00291, EC 5.1.3.2). Catalysed by UDP-glucose 4-epimerase: galE (JX001_15485).
2) UDP-alpha-D-galactose <=> UDP-alpha-D-galactofuranose (R00505, EC 5.4.99.9). Catalysed by UDP-galactopyranose mutase: glf (JX001_07555).

Further reactions
D-Galactose <=> alpha-D-Galactose (R10619, EC 5.1.3.3). Catalysed by aldose 1-epimerase: JX001_08135.
alpha-D-Glucose <=> alpha-D-Glucose 6-phosphate. ATP + alpha-D-Glucose <=> ADP + alpha-D-Glucose 6-phosphate (R01786, EC 2.7.1.2). Catalysed by glucokinase: glk (JX001_05510).
alpha-D-Galactosyl-(1->3)-1D-myo-inositol <=> D-Galactose + myo-Inositol. alpha-D-Galactosyl-(1->3)-1D-myo-inositol + H2O <=> myo-Inositol + D-Galactose (R01194, EC 3.2.1.22). Catalysed by alpha-galactosidase: JX001_14355.
Raffinose => Sucrose. Raffinose + H2O <=> D-Galactose + Sucrose (R01103, EC 3.2.1.22). Catalysed by alpha-galactosidase: JX001_14355.
Sucrose => D-Glucose + D-Fructose. Sucrose + H2O <=> D-Fructose + D-Glucose (R00801, EC 3.2.1.20). Catalysed by alpha-glucosidase: JX001_14590, JX001_14600.
Melibiose => D-Galactose + D-Glucose. Melibiose + H2O <=> D-Galactose + D-Glucose (R01101, EC 3.2.1.22). Catalysed by alpha-galactosidase: JX001_14355.
Stachyose => D-Galactose + Raffinose. Stachyose + H2O <=> Raffinose + D-Galactose (R03634, EC 3.2.1.22). Catalysed by alpha-galactosidase: JX001_14355.
D-Gal alpha 1->6D-Gal alpha 1->6D-Glucose => Melibiose + D-Galactose. D-Gal alpha 1->6D-Gal alpha 1->6D-Glucose + H2O <=> D-Galactose + Melibiose (R05549, EC 3.2.1.22). Catalysed by alpha-galactosidase: JX001_14355.
D-Glucose 1-phosphate <=> UDP-glucose. UTP + D-Glucose 1-phosphate <=> Diphosphate + UDP-glucose (R00289, EC 2.7.7.9). Catalysed by UTP--glucose-1-phosphate uridylyltransferase: galU (JX001_00475).
D-Glucose 1-phosphate <=> alpha-D-Glucose 6-phosphate (R00959, EC 5.4.2.2). Catalysed by phosphomannomutase / phosphoglucomutase: JX001_02400.
3-beta-D-Galactosyl-sn-glycerol <=> Glycerol + D-Galactose. 3-beta-D-Galactosyl-sn-glycerol + H2O <=> D-Galactose + Glycerol (R01104, EC 3.2.1.22). Catalysed by alpha-galactosidase: JX001_14355.
Epimelibiose <=> D-Mannose + D-Galactose. Epimelibiose + H2O <=> D-Mannose + D-Galactose (R01329, EC 3.2.1.22). Catalysed by alpha-galactosidase: JX001_14355.
Melibiitol <=> D-Sorbitol + D-Galactose. Melibiitol + H2O <=> D-Sorbitol + D-Galactose (R02926, EC 3.2.1.22). Catalysed by alpha-galactosidase: JX001_14355.

The pathway described above: Galactose metabolism - Brevundimonas fontaquae
KEGG pathway bfq00052
Class: Metabolism > Carbohydrate metabolism

Modules complete in this genome
UDP-Galf biosynthesis, UDP-Glc => UDP-Galf (M01004)
